Hydrolases: acting on carbon-sulfur bonds (EC 3.13) in the metabolic network seed_Seed243231_1 of Geobacter sulfurreducens (strain ATCC 51573 / DSM 12127 / PCA)

- S-Adenosyl-L-homocysteine hydrolase (rxn00141): S-adenosyl-L-homocysteine + H2O <=> adenosine + L-homocysteine [cytoplasm]. Genes: peg.1862. EC 3.13.2.1
